Alanine, aspartate and glutamate metabolism - Cronobacter universalis
KEGG pathway cui00250
Organism: Cronobacter universalis (Prokaryotes > Bacteria > Enterobacteria > Cronobacter)
The steps and any description are KEGG's general ones. This genome's genes are matched to them by orthology.
Class: Metabolism > Amino acid metabolism

[GABA (gamma-Aminobutyrate) shunt (module M00027, partly present)]
Step 1: L-Glutamate => 4-Aminobutanoate. Reaction R00261. No gene is listed for this step.
Step 2: 4-Aminobutanoate <=> Succinate semialdehyde. 4-Aminobutanoate + 2-Oxoglutarate <=> Succinate semialdehyde + L-Glutamate (R01648, EC 2.6.1.19). Catalysed by 4-aminobutyrate aminotransferase: AFK65_18595; 4-aminobutyrate aminotransferase / (S)-3-amino-2-methylpropionate transaminase / 5-aminovalerate transaminase: AFK65_12760.
Step 3: Succinate semialdehyde => Succinate. Succinate semialdehyde + NAD+ + H2O <=> Succinate + NADH + H+ (R00713, EC 1.2.1.16, 1.2.1.24). Catalysed by succinate-semialdehyde dehydrogenase / glutarate-semialdehyde dehydrogenase: gabD (AFK65_01895); succinate-semialdehyde dehydrogenase: AFK65_10230. Alternatively: Succinate semialdehyde + NADP+ + H2O <=> Succinate + NADPH + H+ (R00714, EC 1.2.1.16, 1.2.1.79). Catalysed by succinate-semialdehyde dehydrogenase / glutarate-semialdehyde dehydrogenase: gabD; succinate-semialdehyde dehydrogenase: AFK65_10230.

[Further reactions]
* L-Glutamate <=> Ammonia + 2-Oxoglutarate. L-Glutamate + NADP+ + H2O <=> 2-Oxoglutarate + Ammonia + NADPH + H+ (R00248, EC 1.4.1.13). Catalysed by glutamate synthase (NADPH) large chain: gltB (AFK65_01975); glutamate synthase (NADPH) small chain: AFK65_01970.
* L-Glutamine + 2-Oxoglutarate => L-Glutamate. 2 L-Glutamate + NADP+ <=> L-Glutamine + 2-Oxoglutarate + NADPH + H+ (R00114, EC 1.4.1.13). Catalysed by glutamate synthase (NADPH) large chain: gltB; glutamate synthase (NADPH) small chain: AFK65_01970.
* L-Glutamate => L-Glutamine. ATP + L-Glutamate + Ammonia <=> ADP + Orthophosphate + L-Glutamine (R00253, EC 6.3.1.2). Catalysed by glutamine synthetase: glnA (AFK65_19640).
* L-Glutamine => Ammonia + L-Glutamate. L-Glutamine + H2O <=> L-Glutamate + Ammonia (R00256, EC 3.5.1.2, 6.3.5.5). Catalysed by glutaminase: AFK65_10220; carbamoyl-phosphate synthase large subunit: carB (AFK65_03370); carbamoyl-phosphate synthase small subunit: AFK65_03365.
* L-Glutamine => Carbamoyl phosphate. 2 ATP + L-Glutamine + HCO3- + H2O <=> 2 ADP + Orthophosphate + L-Glutamate + Carbamoyl phosphate (R00575, EC 6.3.5.5). Catalysed by carbamoyl-phosphate synthase large subunit: carB; carbamoyl-phosphate synthase small subunit: AFK65_03365.
* 2-Oxoglutaramate => 2-Oxoglutarate. 2-Oxoglutaramate + H2O <=> 2-Oxoglutarate + Ammonia (R00269, EC 3.5.1.3). Catalysed by omega-amidase: AFK65_04190.
* L-Glutamine => D-Glucosamine 6-phosphate. L-Glutamine + D-Fructose 6-phosphate <=> L-Glutamate + D-Glucosamine 6-phosphate (R00768, EC 2.6.1.16). Catalysed by glutamine---fructose-6-phosphate transaminase (isomerizing): AFK65_19860.
* L-Glutamine => 5-Phosphoribosylamine. 5-Phosphoribosylamine + Diphosphate + L-Glutamate <=> L-Glutamine + 5-Phospho-alpha-D-ribose 1-diphosphate + H2O (R01072, EC 2.4.2.14). Catalysed by amidophosphoribosyltransferase: AFK65_13835.
* (S)-1-Pyrroline-5-carboxylate <=> L-Glutamate. (S)-1-Pyrroline-5-carboxylate + NAD+ + 2 H2O <=> L-Glutamate + NADH + H+ (R00707, EC 1.2.1.88). Catalysed by RHH-type transcriptional regulator, proline utilization regulon repressor / proline dehydrogenase / delta 1-pyrroline-5-carboxylate dehydrogenase: putA (AFK65_07355).
* (S)-1-Pyrroline-5-carboxylate <=> L-Glutamate. (S)-1-Pyrroline-5-carboxylate + NADP+ + 2 H2O <=> L-Glutamate + NADPH + H+ (R00708, EC 1.2.1.88). Catalysed by RHH-type transcriptional regulator, proline utilization regulon repressor / proline dehydrogenase / delta 1-pyrroline-5-carboxylate dehydrogenase: putA.
* L-Alanine <=> Pyruvate. L-Alanine + 2-Oxoglutarate <=> Pyruvate + L-Glutamate (R00258, EC 2.6.1.2). Catalysed by alanine-synthesizing transaminase: AFK65_13715.
* 2-Oxosuccinamate => Oxaloacetate. 2-Oxosuccinamate + H2O <=> Oxaloacetate + Ammonia (R00348, EC 3.5.1.3). Catalysed by omega-amidase: AFK65_04190.
* L-Aspartate <=> Oxaloacetate. L-Aspartate + 2-Oxoglutarate <=> Oxaloacetate + L-Glutamate (R00355, EC 2.6.1.1). Catalysed by aspartate aminotransferase: AFK65_07095.
* L-Aspartate => Oxaloacetate. L-Aspartate + H2O + Oxygen <=> Oxaloacetate + Ammonia + Hydrogen peroxide (R00357, EC 1.4.3.16). Catalysed by L-aspartate oxidase: AFK65_14885.
* L-Aspartate => L-Asparagine. ATP + L-Aspartate + Ammonia <=> AMP + Diphosphate + L-Asparagine (R00483, EC 6.3.1.1). Catalysed by aspartate--ammonia ligase: AFK65_19780.
* L-Asparagine => L-Aspartate. L-Asparagine + H2O <=> L-Aspartate + Ammonia (R00485, EC 3.5.1.1). Catalysed by L-asparaginase: ansA (AFK65_08210).
* L-Aspartate => Fumarate. L-Aspartate <=> Fumarate + Ammonia (R00490, EC 4.3.1.1). Catalysed by aspartate ammonia-lyase: aspA (AFK65_17365).
* L-Aspartate <=> L-Asparagine. ATP + L-Aspartate + L-Glutamine + H2O <=> AMP + Diphosphate + L-Asparagine + L-Glutamate (R00578, EC 6.3.5.4). Catalysed by asparagine synthase (glutamine-hydrolysing): asnB (AFK65_05910).
* L-Aspartate => N6-(1,2-Dicarboxyethyl)-AMP. GTP + IMP + L-Aspartate <=> GDP + Orthophosphate + N6-(1,2-Dicarboxyethyl)-AMP (R01135, EC 6.3.4.4). Catalysed by adenylosuccinate synthase: AFK65_17195.
* N6-(1,2-Dicarboxyethyl)-AMP => Fumarate. N6-(1,2-Dicarboxyethyl)-AMP <=> Fumarate + AMP (R01083, EC 4.3.2.2). Catalysed by adenylosuccinate lyase: AFK65_07900.
* L-Aspartate => N-Carbamoyl-L-aspartate. Carbamoyl phosphate + L-Aspartate <=> Orthophosphate + N-Carbamoyl-L-aspartate (R01397, EC 2.1.3.2). Catalysed by aspartate carbamoyltransferase catalytic subunit: AFK65_02520; aspartate carbamoyltransferase regulatory subunit: AFK65_02515.
* L-Aspartate => N-(L-Arginino)succinate. ATP + L-Citrulline + L-Aspartate <=> AMP + Diphosphate + N-(L-Arginino)succinate (R01954, EC 6.3.4.5). Catalysed by argininosuccinate synthase: AFK65_00750.
* N-(L-Arginino)succinate => Fumarate. N-(L-Arginino)succinate <=> Fumarate + L-Arginine (R01086, EC 4.3.2.1). Catalysed by argininosuccinate lyase: AFK65_00755.

[Compounds on the reference map, across all species]
Ammonia; Pyruvate; L-Glutamate; 2-Oxoglutarate; Oxaloacetate; L-Alanine; Succinate; L-Aspartate; L-Glutamine; Fumarate; L-Asparagine; Citrate; Carbamoyl phosphate; Succinate semialdehyde; 4-Aminobutanoate; D-Glucosamine 6-phosphate; D-Aspartate; N-Carbamoyl-L-aspartate; 2-Oxoglutaramate; N-Acetyl-L-aspartate; 2-Oxosuccinamate; 5-Phosphoribosylamine; N-(L-Arginino)succinate; N6-(1,2-Dicarboxyethyl)-AMP; (S)-1-Pyrroline-5-carboxylate; N-Acetylaspartylglutamate; beta-Citryl-L-glutamate; N-Acetylaspartylglutamylglutamate

[Related pathways]
* Glycolysis / Gluconeogenesis; Citrate cycle (TCA cycle); Arginine biosynthesis; Purine metabolism; Pyrimidine metabolism; Glycine, serine and threonine metabolism; Monobactam biosynthesis; Lysine biosynthesis; Arginine and proline metabolism; Histidine metabolism; beta-Alanine metabolism; Cyanoamino acid metabolism; D-Amino acid metabolism; Glutathione metabolism; Amino sugar and nucleotide sugar metabolism; Pyruvate metabolism; Glyoxylate and dicarboxylate metabolism; Butanoate metabolism; C5-Branched dibasic acid metabolism; Nicotinate and nicotinamide metabolism; Pantothenate and CoA biosynthesis; Porphyrin metabolism; Nitrogen metabolism
